UDP-D-apiose biosynthesis

Organism: Zea mays
Source: Plant Reactome R-ZMA-5654894; GO: UDP-D-apiose biosynthetic process (GO:0033352)

Inferred computationally, by protein orthology, from the curated rice pathway; names of forms and residue numbers follow that pathway's proteins.

Part of: Carbohydrate metabolism

Steps:

(1) UDP-?-D-glucuronate [cytosol]->UDP-alpha-D-apiose [cytosol]
Inputs: UDP-?-D-glucuronate + H+
Outputs: UDP-alpha-D-apiose + CO2
Location: cytosol
Enzyme or catalyst: Homologues of UDP-D-apiose/UDP-D-xylose synthase (LOC_Os01g73790), catalytic activity
Where:
  UDP-?-D-glucuronate = UDP-alpha-D-glucuronate(3-)
  Homologues of UDP-D-apiose/UDP-D-xylose synthase (LOC_Os01g73790) = any of LOC542159, LOC100282841

Participating genes (2): LOC100282841, LOC542159